A KEGG organism pathway
Organism: Sturnira hondurensis (Eukaryotes > Animals > Mammals > Chiroptera)
Genes are placed on KEGG's reference pathway by orthology. The organism may not use every step.

## Reactions
  3-Methyl-2-oxobutanoic acid => L-Valine. L-Valine + 2-Oxoglutarate <=> 3-Methyl-2-oxobutanoic acid + L-Glutamate (R01214, EC 2.6.1.42). Catalysed by branched-chain amino acid aminotransferase: BCAT1 (118978452).
  (S)-3-Methyl-2-oxopentanoic acid => L-Isoleucine. L-Isoleucine + 2-Oxoglutarate <=> (S)-3-Methyl-2-oxopentanoic acid + L-Glutamate (R02199, EC 2.6.1.42). Catalysed by branched-chain amino acid aminotransferase: BCAT1.
  L-Threonine => 2-Oxobutanoate. L-Threonine <=> 2-Oxobutanoate + Ammonia (R00996, EC 4.3.1.19). Catalysed by L-serine/L-threonine ammonia-lyase: SDS (118991133), SDSL (118991135).
  L-Leucine <=> 4-Methyl-2-oxopentanoate. L-Leucine + 2-Oxoglutarate <=> 4-Methyl-2-oxopentanoate + L-Glutamate (R01090, EC 2.6.1.42). Catalysed by branched-chain amino acid aminotransferase: BCAT1.

## Compounds on the reference map, across all species
Pyruvate; Acetyl-CoA; 2-Oxobutanoate; L-Leucine; 3-Methyl-2-oxobutanoic acid; L-Valine; L-Threonine; 4-Methyl-2-oxopentanoate; L-Isoleucine; (S)-3-Methyl-2-oxopentanoic acid; 2-Methylmaleate; alpha-Isopropylmalate; (R)-2-Methylmalate; 2-Isopropylmaleate; 3-Hydroxy-3-methyl-2-oxobutanoic acid; (2S)-2-Isopropyl-3-oxosuccinate; (R)-2,3-Dihydroxy-3-methylbutanoate; (2R,3S)-3-Isopropylmalate; (S)-2-Aceto-2-hydroxybutanoate; (R)-2,3-Dihydroxy-3-methylpentanoate; (S)-2-Acetolactate; D-erythro-3-Methylmalate; (R)-3-Hydroxy-3-methyl-2-oxopentanoate

The pathway described above: Valine, leucine and isoleucine biosynthesis - Sturnira hondurensis
KEGG pathway shon00290
Class: Metabolism > Amino acid metabolism

## Related pathways
  Glycine, serine and threonine metabolism; Valine, leucine and isoleucine degradation; Pyruvate metabolism
